One subsystem of 283686.18 (emmamglass/ProbioticsAndWomensHealth), a genome-scale metabolic model of Kosakonia radicincitans: 12 reactions and 18 genes.
The model file names no subsystems; reactions are grouped by the subsystem or pathway that their identifiers have in BiGG, VMH, KEGG or MetaCyc, so a group may be only a fragment of its pathway.
The model names genes by KEGG entries, such as pih:UB51_09680. These are probably homologs, not this organism's own genes.

- L-Ascorbate + Protein N-pros-phosphohistidine ⇌ L-Ascorbate 6-phosphate + Protein histidine in the cytosol. rxn07486 (EC 2.7.1.69), encoded by pih:UB51_09680 or krd:A3780_15980 or kor:AWR26_08010 or bcir:C2I06_15950 or krd:A3780_15970.
- H2O + L-Ascorbate 6-phosphate ⇌ 3-keto-L-gulonate-6-phosphate in the cytosol. L-ascorbate 6-phosphate lactonase (EC 3.1.1.-), encoded by mmai:sS8_1407 or chit:FW415_18370.
- Glucurone + 2 H2O + NAD ⇌ D-Glucarate + NADH + 3 H+ in the cytosol. D-Glucuronolactone:NAD+ oxidoreductase (EC 1.2.1.3), encoded by krd:A3780_14545 or krd:A3780_10625.
- D-Glucarate ⇌ 5-Dehydro-4-deoxy-D-glucarate + H2O in the cytosol. D-Glucarate hydro-lyase (EC 4.2.1.40), encoded by krd:A3780_03375 or tau:Tola_2582.
- 5-Dehydro-4-deoxy-D-glucarate ⇌ Tartronate semialdehyde + Pyruvate in the cytosol. 5-Dehydro-4-deoxy-D-glucarate tartronate-semialdehyde-lyase (EC 4.1.2.20), encoded by krd:A3780_21830.
- Pyruvate + Tartronate semialdehyde ⇌ 2-Dehydro-3-deoxy-D-glucarate in the cytosol. rxn02346 (EC 4.1.2.20), encoded by krd:A3780_21830.
- D-Glucarate ⇌ 2-Dehydro-3-deoxy-D-glucarate + H2O in the cytosol. D-glucarate hydro-lyase (EC 4.2.1.40), encoded by krd:A3780_03375 or tau:Tola_2582.
- L-Gulonolactone + O2 → L-xylo-Hexulonolactone + H2O2 in the cytosol. L-Gulono-1,4-Lactone:Oxygen 2-Oxidoreductase (EC 1.1.3.8), encoded by prn:BW723_08345.
- L-Ascorbate + H+ ⇌ L-xylo-Hexulonolactone in the cytosol. rxn00449 (EC 1.1.3.8), encoded by prn:BW723_08345.
- H2O + L-Gulonolactone ⇌ Gulonate + H+ in the cytosol. L-Gulono-1,4-lactone lactonohydrolase (EC 3.1.1.17, 3.1.1.25), encoded by gim:F1728_26430 or mut:GVT53_12970.
- D-Mucic acid → H2O + 5-Dehydro-4-deoxy-D-glucarate in the cytosol. D-galactarate hydro-lyase (EC 4.2.1.42), encoded by krd:A3780_21840 or kor:AWR26_12660.
- L-Arabinono-1,4-lactone + H2O ⇌ L-Arabinonate + H+ in the cytosol. L-Arabinono-1,4-lactone lactonohydrolase (EC 3.1.1.15), encoded by lch:Lcho_3534.

Genes: pih:UB51_09680, krd:A3780_15980, kor:AWR26_08010, bcir:C2I06_15950, krd:A3780_15970, krd:A3780_14545, krd:A3780_10625, krd:A3780_03375, tau:Tola_2582, krd:A3780_21830, prn:BW723_08345, gim:F1728_26430, mut:GVT53_12970, krd:A3780_21840, kor:AWR26_12660, mmai:sS8_1407, chit:FW415_18370, lch:Lcho_3534

Subsystem: Ascorbate and aldarate metabolism